FAD biosynthesis in Naasia lichenicola

Class: Cofactor biosynthesis. Proteins placed by automatic annotation (unreviewed entries).

Sub-pathway: FAD from FMN
Step 1 of 1: FAD synthase (EC 2.7.7.2); riboflavin kinase (EC 2.7.1.26). Genes: E6C64_05005 (A0A4S4FPZ2)
  FMN + ATP + H(+) = FAD + diphosphate [RHEA:17237]
  riboflavin + ATP = FMN + ADP + H(+) [RHEA:14357]
